# Glycolysis / Gluconeogenesis - Proteus terrae subsp. cibarius
KEGG pathway pcib00010
Organism: Proteus terrae subsp. cibarius (Prokaryotes > Bacteria > Enterobacteria > Proteus)
Genes are placed on KEGG's reference pathway by orthology. The organism may not use every step.
Class: Metabolism > Carbohydrate metabolism

Glycolysis is the process of converting glucose into pyruvate and generating small amounts of ATP (energy) and NADH (reducing power). It is a central pathway that produces important precursor metabolites: six-carbon compounds of glucose-6P and fructose-6P and three-carbon compounds of glycerone-P, glyceraldehyde-3P, glycerate-3P, phosphoenolpyruvate, and pyruvate. Acetyl-CoA, another important precursor metabolite, is produced by oxidative decarboxylation of pyruvate. When the enzyme genes of this pathway are examined in completely sequenced genomes, the reaction steps of three-carbon compounds from glycerone-P to pyruvate form a conserved core module, which is found in almost all organisms and which sometimes contains operon structures in bacterial genomes. Gluconeogenesis is a synthesis pathway of glucose from noncarbohydrate precursors. It is essentially a reversal of glycolysis with minor variations of alternative paths.

Gluconeogenesis, oxaloacetate => fructose-6P (module M00003, complete in this genome):
(1) Oxaloacetate => Phosphoenolpyruvate. ATP + Oxaloacetate <=> ADP + Phosphoenolpyruvate + CO2 (R00341, EC 4.1.1.49). Catalysed by phosphoenolpyruvate carboxykinase (ATP): pckA (F9282_19195).
(2) Phosphoenolpyruvate <=> 2-Phospho-D-glycerate. 2-Phospho-D-glycerate <=> Phosphoenolpyruvate + H2O (R00658, EC 4.2.1.11). Catalysed by enolase 1/2/3: F9282_03840.
(3) 2-Phospho-D-glycerate <=> 3-Phospho-D-glycerate (R01518, EC 5.4.2.11). Catalysed by 2,3-bisphosphoglycerate-dependent phosphoglycerate mutase: gpmA (F9282_05130); 2,3-bisphosphoglycerate-dependent phosphoglycerate mutase: gpmB (F9282_02810).
(4) 3-Phospho-D-glycerate <=> 3-Phospho-D-glyceroyl phosphate. ATP + 3-Phospho-D-glycerate <=> ADP + 3-Phospho-D-glyceroyl phosphate (R01512, EC 2.7.2.3). Catalysed by phosphoglycerate kinase: F9282_03905.
(5) 3-Phospho-D-glyceroyl phosphate <=> D-Glyceraldehyde 3-phosphate. D-Glyceraldehyde 3-phosphate + Orthophosphate + NAD+ <=> 3-Phospho-D-glyceroyl phosphate + NADH + H+ (R01061, EC 1.2.1.12). Catalysed by glyceraldehyde 3-phosphate dehydrogenase (phosphorylating): gapA (F9282_10750).
(6) D-Glyceraldehyde 3-phosphate <=> Glycerone phosphate (R01015, EC 5.3.1.1). Catalysed by triosephosphate isomerase (TIM): tpiA (F9282_00365).
(7) Glycerone phosphate + D-Glyceraldehyde 3-phosphate <=> D-Fructose 1,6-bisphosphate. D-Fructose 1,6-bisphosphate <=> Glycerone phosphate + D-Glyceraldehyde 3-phosphate (R01068, EC 4.1.2.13). Catalysed by fructose-bisphosphate aldolase, class II: fbaA (F9282_03910); fructose-bisphosphate aldolase, class I: fbaB (F9282_11490).
(8) D-Fructose 1,6-bisphosphate => D-Fructose 6-phosphate. D-Fructose 1,6-bisphosphate + H2O <=> D-Fructose 6-phosphate + Orthophosphate (R00762, EC 3.1.3.11). Catalysed by fructose-1,6-bisphosphatase II: glpX (F9282_10915); fructose-1,6-bisphosphatase I: F9282_01345.

Pyruvate oxidation, pyruvate => acetyl-CoA (module M00307, complete in this genome):
(1) Pyruvate + Thiamin diphosphate => 2-(alpha-Hydroxyethyl)thiamine diphosphate. Pyruvate + Thiamin diphosphate <=> 2-(alpha-Hydroxyethyl)thiamine diphosphate + CO2 (R00014, EC 1.2.4.1). Catalysed by pyruvate dehydrogenase E1 component: aceE (F9282_13715).
(2) 2-(alpha-Hydroxyethyl)thiamine diphosphate + Enzyme N6-(lipoyl)lysine <=> [Dihydrolipoyllysine-residue acetyltransferase] S-acetyldihydrolipoyllysine + Thiamin diphosphate (R03270, EC 1.2.4.1). Catalysed by pyruvate dehydrogenase E1 component: aceE.
(3) [Dihydrolipoyllysine-residue acetyltransferase] S-acetyldihydrolipoyllysine <=> Acetyl-CoA + Enzyme N6-(dihydrolipoyl)lysine. Acetyl-CoA + Enzyme N6-(dihydrolipoyl)lysine <=> CoA + [Dihydrolipoyllysine-residue acetyltransferase] S-acetyldihydrolipoyllysine (R02569, EC 2.3.1.12). Catalysed by pyruvate dehydrogenase E2 component (dihydrolipoyllysine-residue acetyltransferase): aceF (F9282_13710).
  Alternative to steps 1-3: Pyruvate => Acetyl-CoA. Pyruvate + CoA + NAD+ <=> Acetyl-CoA + CO2 + NADH + H+ (R00209, EC 1.2.1.104). Catalysed by pyruvate dehydrogenase E1 component: aceE; dihydrolipoyl dehydrogenase: lpdA (F9282_13705); pyruvate dehydrogenase E2 component (dihydrolipoyllysine-residue acetyltransferase): aceF.
(4) Enzyme N6-(dihydrolipoyl)lysine <=> Enzyme N6-(lipoyl)lysine. Enzyme N6-(dihydrolipoyl)lysine + NAD+ <=> Enzyme N6-(lipoyl)lysine + NADH + H+ (R07618, EC 1.8.1.4). Catalysed by dihydrolipoyl dehydrogenase: lpdA.

Glycolysis (Embden-Meyerhof pathway), glucose => pyruvate (module M00001, partly present):
(1) alpha-D-Glucose => alpha-D-Glucose 6-phosphate. Reaction R01786 or R02189 or R09085. No gene is listed for this step.
(2) alpha-D-Glucose 6-phosphate <=> D-Fructose 6-phosphate (R13199, EC 5.3.1.9). Catalysed by glucose-6-phosphate isomerase: F9282_17910.
(3) D-Fructose 6-phosphate => D-Fructose 1,6-bisphosphate. ATP + D-Fructose 6-phosphate <=> ADP + D-Fructose 1,6-bisphosphate (R00756, EC 2.7.1.11). Catalysed by 6-phosphofructokinase 1: pfkA (F9282_00355).
(4) D-Fructose 1,6-bisphosphate <=> Glycerone phosphate + D-Glyceraldehyde 3-phosphate. Reaction R01068 (fbaA, fbaB), as in step 7 of module M00003.
(5) Glycerone phosphate <=> D-Glyceraldehyde 3-phosphate. Reaction R01015 (tpiA), as in step 6 of module M00003.
(6) D-Glyceraldehyde 3-phosphate <=> 3-Phospho-D-glyceroyl phosphate. Reaction R01061 (gapA), as in step 5 of module M00003.
(7) 3-Phospho-D-glyceroyl phosphate <=> 3-Phospho-D-glycerate. Reaction R01512 (F9282_03905), as in step 4 of module M00003.
(8) 3-Phospho-D-glycerate <=> 2-Phospho-D-glycerate. Reaction R01518 (gpmA, gpmB), as in step 3 of module M00003.
(9) 2-Phospho-D-glycerate <=> Phosphoenolpyruvate. Reaction R00658 (F9282_03840), as in step 2 of module M00003.
(10) Phosphoenolpyruvate => Pyruvate. ATP + Pyruvate <=> ADP + Phosphoenolpyruvate (R00200, EC 2.7.1.40). Catalysed by pyruvate kinase: pyk (F9282_10030), pykF (F9282_08505), pyk (F9282_15990).

Further reactions:
  alpha-D-Glucose <=> beta-D-Glucose (R01602, EC 5.1.3.3). Catalysed by aldose 1-epimerase: galM (F9282_13430).
  alpha-D-Glucose 6-phosphate <=> beta-D-Glucose 6-phosphate (R02739, EC 5.1.3.15, 5.3.1.9). Catalysed by glucose-6-phosphate 1-epimerase: F9282_10755; glucose-6-phosphate isomerase: F9282_17910.
  alpha-D-Glucose 6-phosphate <=> beta-D-Fructose 6-phosphate (R02740, EC 5.3.1.9). Catalysed by glucose-6-phosphate isomerase: F9282_17910.
  Pyruvate <=> Phosphoenolpyruvate. ATP + Pyruvate + H2O <=> AMP + Phosphoenolpyruvate + Orthophosphate (R00199, EC 2.7.9.2). Catalysed by pyruvate, water dikinase: ppsA (F9282_08435).
  Acetate => Acetyl-CoA. ATP + Acetate + CoA <=> AMP + Diphosphate + Acetyl-CoA (R00235, EC 6.2.1.1). Catalysed by acetyl-CoA synthetase: acs (F9282_19290).
  Acetaldehyde <=> Acetate. Acetaldehyde + NAD+ + H2O <=> Acetate + NADH + H+ (R00710, EC 1.2.1.3). Catalysed by aldehyde dehydrogenase (NAD+): F9282_14030.
  Ethanol <=> Acetaldehyde. Ethanol + NAD+ <=> Acetaldehyde + NADH + H+ (R00754, EC 1.1.1.1). Catalysed by S-(hydroxymethyl)glutathione dehydrogenase / alcohol dehydrogenase: F9282_04820; acetaldehyde dehydrogenase / alcohol dehydrogenase: adhE (F9282_10655); alcohol dehydrogenase: yiaY (F9282_05520).
  D-Glucose 1-phosphate => alpha-D-Glucose. D-Glucose 1-phosphate + H2O <=> alpha-D-Glucose + Orthophosphate (R00947, EC 3.1.3.10). Catalysed by glucose-1-phosphatase: yihX (F9282_18535).
  D-Glucose 1-phosphate <=> alpha-D-Glucose 6-phosphate (R00959, EC 5.4.2.2). Catalysed by phosphoglucomutase: F9282_04925.
  D-Glucose => alpha-D-Glucose 6-phosphate. Protein N(pi)-phospho-L-histidine + D-Glucose <=> Protein histidine + alpha-D-Glucose 6-phosphate (R02738, EC 2.7.1.199). Catalysed by sugar PTS system EIIA component: F9282_12915; glucose PTS system EIICB or EIICBA component: ptsG (F9282_15350); maltose/glucose PTS system EIICB component: F9282_02075, F9282_19105.
  Salicin => Salicin 6-phosphate. Protein N(pi)-phospho-L-histidine + Salicin <=> Protein histidine + Salicin 6-phosphate (R04394, EC 2.7.1.-). Catalysed by sugar PTS system EIIA component: F9282_12915.
  Salicin 6-phosphate => beta-D-Glucose 6-phosphate. Salicin 6-phosphate + H2O <=> Salicyl alcohol + beta-D-Glucose 6-phosphate (R05134, EC 3.2.1.86). Catalysed by 6-phospho-beta-glucosidase: F9282_18905.
  Arbutin => Arbutin 6-phosphate. Protein N(pi)-phospho-L-histidine + Arbutin <=> Protein histidine + Arbutin 6-phosphate (R05132, EC 2.7.1.-). Catalysed by sugar PTS system EIIA component: F9282_12915.
  Arbutin 6-phosphate => beta-D-Glucose 6-phosphate. Arbutin 6-phosphate + H2O <=> Hydroquinone + beta-D-Glucose 6-phosphate (R05133, EC 3.2.1.86). Catalysed by 6-phospho-beta-glucosidase: F9282_18905.

Modules complete in this genome:
  Glycolysis, core module involving three-carbon compounds (M00002)
  Gluconeogenesis, oxaloacetate => fructose-6P (M00003)
  Pyruvate oxidation, pyruvate => acetyl-CoA (M00307)
